External stimuli response > temperature > heat response > organellar chaperone (Clp-p/Clp-m)
Musa acuminata, MapMan bin assignment (PLAZA 5.0)

Identifier: 26.4.2.4
Parent bin: External stimuli response > temperature > heat response

Genes assigned to this bin (2):
- Ma06_g18160
- Ma09_g22940
